Chromatin organisation > nucleosome remodeling > SWI/SNF chromatin remodeling complexes > core modules > component BSH
Olea europaea, MapMan bin assignment (PLAZA 5.0)

Identifier: 12.4.1.1.5
Parent bin: Chromatin organisation > nucleosome remodeling > SWI/SNF chromatin remodeling complexes > core modules

Genes assigned to this bin (1):
- Oeu020629.4
